Chorismate biosynthesis in Sagittula stellata E-37

Class: Metabolic intermediate biosynthesis. Proteins placed by automatic annotation (unreviewed entries).

Sub-pathway: chorismate from D-erythrose 4-phosphate and phosphoenolpyruvate
Step 2 of 7: 3-dehydroquinate synthase (EC 4.2.3.4). Genes: aroB (SSE37_03570, A3K194)
  7-phospho-2-dehydro-3-deoxy-D-arabino-heptonate = 3-dehydroquinate + phosphate [RHEA:21968]
Step 3 of 7: 3-dehydroquinate dehydratase (EC 4.2.1.10). Genes: aroQ (SSE37_06077, A3K9Q6)
  3-dehydroquinate = 3-dehydroshikimate + H2O [RHEA:21096]
Step 4 of 7: shikimate dehydrogenase (NADP(+)) (EC 1.1.1.25). Genes: aroE (SSE37_17053, A3K2Y2)
  shikimate + NADP(+) = 3-dehydroshikimate + NADPH + H(+) [RHEA:17737]
Step 5 of 7: shikimate kinase (EC 2.7.1.71). Genes: aroK (SSE37_24449, A3K0Y5), aroK (SSE37_03565, A3K193)
  shikimate + ATP = 3-phosphoshikimate + ADP + H(+) [RHEA:13121]
Step 6 of 7: 3-phosphoshikimate 1-carboxyvinyltransferase (EC 2.5.1.19). Genes: aroA (SSE37_13873, A3K578)
  3-phosphoshikimate + phosphoenolpyruvate = 5-O-(1-carboxyvinyl)-3-phosphoshikimate + phosphate [RHEA:21256]
Step 7 of 7: chorismate synthase (EC 4.2.3.5). Genes: aroC (SSE37_19162, A3JXC0)
  5-O-(1-carboxyvinyl)-3-phosphoshikimate = chorismate + phosphate [RHEA:21020]
